Organism: Arabidopsis thaliana

Receptors in cell-cell communication lists:
1. IQD26 (Protein IQ-domain 26): listed by PlantPhoneDB; from STRING

Ligand: GH9B18